Organism: Suicoccus acidiformans ZY16052, genome GCF_003546865.1 (Bacilli); 9 of 16 orthologous groups of one pathway present.

- RpoA, DNA-directed RNA polymerase, alpha subunit/40 kD subunit (COG0202): CL176_RS11160 (WP_118991348.1, 314 aa)
- RpoB, DNA-directed RNA polymerase, beta subunit/140 kD subunit (COG0085): CL176_RS11960 (WP_118991493.1, 1200 aa)
- RpoC, DNA-directed RNA polymerase, beta' subunit/160 kD subunit (COG0086): CL176_RS11955 (WP_118991492.1, 1223 aa)
- RpoD, DNA-directed RNA polymerase, sigma subunit (sigma70/sigma32) (COG0568): CL176_RS07415 (WP_118990729.1, 372 aa)
- RpoE, DNA-directed RNA polymerase specialized sigma subunit, sigma24 family (COG1595): CL176_RS09615 (WP_118991119.1, 182 aa), CL176_RS10060 (WP_000804885.1, 140 aa)
- RpoE, DNA-directed RNA polymerase, delta subunit (COG3343): CL176_RS00375 (WP_118989529.1, 215 aa)
- RpoEps, DNA-dependent RNA polymerase auxiliary subunit epsilon (COG5503): CL176_RS03545 (WP_118990093.1, 71 aa)
- RpoZ, DNA-directed RNA polymerase, subunit K/omega (COG1758): CL176_RS06110 (WP_118990500.1, 65 aa)
- FliA, DNA-directed RNA polymerase specialized sigma subunit (COG1191): CL176_RS04245 (WP_118990181.1, 212 aa)
Not found in this genome: RpoF (COG1460), RpoN (COG1508), RPB5 (COG2012), RPB7 (COG1095), RPB9 (COG1594), RPB11 (COG1761), RPC10 (COG1996)

Pathway or system: RNA polymerase.
